Glutathione biosynthesis in Buceros rhinoceros silvestris

Class: Sulfur metabolism. Proteins placed by automatic annotation (unreviewed entries).

Sub-pathway: glutathione from L-cysteine and L-glutamate
Step 1 of 2: glutamate--cysteine ligase (EC 6.3.2.2). Genes: N320_02699 (A0A091HUI9)
  L-cysteine + L-glutamate + ATP = gamma-L-glutamyl-L-cysteine + ADP + phosphate + H(+) [RHEA:13285]
Step 2 of 2: glutathione synthase (EC 6.3.2.3). Genes: N320_01108 (A0A091HG45)
  gamma-L-glutamyl-L-cysteine + glycine + ATP = glutathione + ADP + phosphate + H(+) [RHEA:13557]
  gamma-L-glutamyl-(2S)-2-aminobutanoate + glycine + ATP = ophthalmate + ADP + phosphate + H(+) [RHEA:72075]
